# CACTIN
Organism: Homo sapiens
Evidence: text mining, prediction, high-throughput screens or automatic expansion of pathway diagrams; not curated as such by hand
Identifier: Q8WUQ7
Protein name: Splicing factor Cactin

Text-mined or predicted regulation:
Transcription factors without a cited paper, each regulates transcription of CACTIN: E2F4 [ARACNe-GTEx, PAZAR, DoRothEA confidence D]; EGR1, ETS1, FOS, MITF, SOX2, TFAP2C [PAZAR, DoRothEA confidence D]; MBD2, SRF, ZBTB7A, ZHX1 [ReMap, DoRothEA confidence D]; SNAPC4, ZNF263 [ARACNe-GTEx, ReMap, DoRothEA confidence C]

Intercellular roles and location: intracellular